L-isoleucine biosynthesis in Cryobacterium lactosi

Class: Amino-acid biosynthesis. Proteins placed by automatic annotation (unreviewed entries).

Sub-pathway: L-isoleucine from 2-oxobutanoate
Step 1 of 4: acetolactate synthase (EC 2.2.1.6). Genes: ilvN (E3T61_13570, A0A4R9BNT7), E3T61_13565 (A0A4R9BPC9)
  2 pyruvate + H(+) = (2S)-2-acetolactate + CO2 [RHEA:25249]
Step 2 of 4: ketol-acid reductoisomerase (NADP(+)) (EC 1.1.1.86); ketol-acid reductoisomerase [NAD(P)(+)] (EC 1.1.1.383). Genes: ilvC (E3T61_13575, A0A4R9BP79)
  (2R)-2,3-dihydroxy-3-methylbutanoate + NADP(+) = (2S)-2-acetolactate + NADPH + H(+) [RHEA:22068]
  (2R,3R)-2,3-dihydroxy-3-methylpentanoate + NADP(+) = (S)-2-ethyl-2-hydroxy-3-oxobutanoate + NADPH + H(+) [RHEA:13493]
Step 3 of 4: dihydroxy-acid dehydratase (EC 4.2.1.9). Genes: ilvD (E3T61_13560, A0A4R9BQZ1)
  (2R)-2,3-dihydroxy-3-methylbutanoate = 3-methyl-2-oxobutanoate + H2O [RHEA:24809]
  (2R,3R)-2,3-dihydroxy-3-methylpentanoate = (S)-3-methyl-2-oxopentanoate + H2O [RHEA:27694]
Step 4 of 4: branched-chain-amino-acid transaminase (EC 2.6.1.42). Genes: E3T61_13625 (A0A4R9BP90)
  L-leucine + 2-oxoglutarate = 4-methyl-2-oxopentanoate + L-glutamate [RHEA:18321]
  L-valine + 2-oxoglutarate = 3-methyl-2-oxobutanoate + L-glutamate [RHEA:24813]
  L-isoleucine + 2-oxoglutarate = (S)-3-methyl-2-oxopentanoate + L-glutamate [RHEA:24801]

Not placed at a step:
Other members. Genes: E3T61_13145 (A0A4R9BNQ4)
